EMBL GEMs Caenispirillum salinarum AK4: Glycolysis / Gluconeogenesis
Organism: Caenispirillum salinarum AK4
24 reactions and 35 genes.
The model file names no subsystems; reactions are grouped by the subsystem or pathway that their identifiers have in BiGG, VMH, KEGG or MetaCyc, so a group may be only a fragment of its pathway.

1. Alcohol dehydrogenase (ethanol, NADP), EC 1.1.1.1, 1.1.1.184, 1.1.1.2
   Ethanol + NADP+ <-> Acetaldehyde + H+ + NADPH  (cytosol)
   Genes: WP_009540769.1

2. Enolase, EC 4.2.1.11
   D-Glycerate 2-phosphate <-> H2O + Phosphoenolpyruvate  (cytosol)
   Genes: WP_009541611.1

3. Pyruvate kinase, EC 2.7.1.40
   ADP + H+ + Phosphoenolpyruvate -> ATP + Pyruvate  (cytosol)
   Genes: WP_009540672.1 or WP_043642655.1

4. L-lactate dehydrogenase, EC 1.1.1.27
   L-Lactate + NAD+ <-> H+ + NADH + Pyruvate  (cytosol)
   Genes: WP_009540406.1

5. Pyruvate-ferredoxin oxidoreductase, EC 1.2.7.1, 1.2.7.11
   CoA + Pyruvate + 2 Oxidized ferredoxin -> Acetyl-CoA + CO2 + H+ + 2 Reduced ferredoxin  (cytosol)

6. Phosphoenolpyruvate synthase, EC 2.7.9.2
   ATP + H2O + Pyruvate -> AMP + 2 H+ + Phosphoenolpyruvate + Phosphate  (cytosol)
   Genes: WP_043646587.1

7. Glycine-cleavage complex, EC 1.8.1.4
   NAD+ + Dihydrolipolprotein -> H+ + NADH + Lipoylprotein  (cytosol)
   Genes: WP_009540577.1 or WP_009541123.1

8. Hexokinase (D-glucose:ATP), EC 2.7.1.2
   ATP + D-Glucose -> ADP + D-Glucose 6-phosphate + H+  (cytosol)
   Genes: WP_009540620.1

9. Glucose-6-phosphate isomerase, EC 5.3.1.9
   D-Glucose 6-phosphate <-> D-Fructose 6-phosphate  (cytosol)
   Genes: WP_009538809.1

10. Phosphofructokinase, EC 2.7.1.11
   ATP + D-Fructose 6-phosphate -> ADP + D-Fructose 1,6-bisphosphate + H+  (cytosol)
   Genes: WP_009538782.1 or WP_009542756.1

11. Fructose-bisphosphate aldolase, EC 4.1.2.13
   D-Fructose 1,6-bisphosphate <-> Dihydroxyacetone phosphate + Glyceraldehyde 3-phosphate  (cytosol)
   Genes: WP_009538466.1 or WP_009541193.1

12. Triose-phosphate isomerase, EC 5.3.1.1
   Dihydroxyacetone phosphate <-> Glyceraldehyde 3-phosphate  (cytosol)
   Genes: WP_009541617.1 or WP_009541713.1

13. Glyceraldehyde-3-phosphate dehydrogenase, EC 1.2.1.59
   Glyceraldehyde 3-phosphate + NAD+ + Phosphate <-> 3-Phospho-D-glyceroyl phosphate + H+ + NADH  (cytosol)
   Genes: WP_009541445.1 or WP_043646049.1

14. Glyceraldehyde-3-phosphate dehydrogenase (NAD(P)+) (phosphorylating), EC 1.2.1.59
   3-Phospho-D-glyceroyl phosphate + H+ + NADPH -> Glyceraldehyde 3-phosphate + NADP+ + Phosphate  (cytosol)
   Genes: WP_043646049.1

15. Phosphoglycerate kinase, EC 2.7.2.3
   3-Phospho-D-glycerate + ATP <-> 3-Phospho-D-glyceroyl phosphate + ADP  (cytosol)
   Genes: WP_009541713.1

16. Fructose-bisphosphatase, EC 3.1.3.11
   D-Fructose 1,6-bisphosphate + H2O -> D-Fructose 6-phosphate + Phosphate  (cytosol)
   Genes: WP_009539875.1 or WP_009542344.1 or WP_043646518.1

17. PEPCK re, EC 4.1.1.32
   GTP + Oxaloacetate -> CO2 + GDP + Phosphoenolpyruvate  (cytosol)
   Genes: WP_009538946.1 or WP_043643563.1

18. Phosphoglycerate mutase, EC 5.4.2.12
   D-Glycerate 2-phosphate <-> 3-Phospho-D-glycerate  (cytosol)
   Genes: WP_009538897.1 or WP_009539704.1 or WP_009540795.1 or WP_009542171.1

19. 1,4-alpha-glucan branching enzyme (glycogen -> bglycogen), EC 2.4.1.18
   Glycogen -> Branching glycogen  (cytosol)
   Genes: WP_009541644.1

20. Glycogen phosphorylase, EC 2.4.1.1
   Branching glycogen + Phosphate -> D-Glucose 1-phosphate  (cytosol)
   Genes: WP_009541583.1

21. Glucose-1-phosphate adenylyltransferase, EC 2.7.7.27
   ATP + D-Glucose 1-phosphate + H+ -> ADPglucose + Diphosphate  (cytosol)
   Genes: WP_009538478.1 or WP_009541580.1 or WP_043646902.1

22. Glycogen synthase (ADPGlc), EC 2.4.1.21
   ADPglucose -> ADP + Glycogen + H+  (cytosol)
   Genes: WP_009541582.1

23. Glycogen phosphorylase
   Glycogen + Phosphate -> D-Glucose 1-phosphate  (cytosol)
   Genes: WP_009541583.1 or WP_009541644.1

24. Glycogen debranching enzyme (bglycogen -> glycogen), EC 2.4.1.18
   Branching glycogen -> Glycogen  (cytosol)
   Genes: WP_009538490.1 or WP_009542838.1